stachyose biosynthesis

Organism: Camptotheca acuminata
Source: CacuminataCyc enzyme list, placed on PMN pathways by enzyme name (computationally predicted pathway/genome database)

Identifier: PWY-5337
Synonyms: raffinose biosynthesis
Pathway class: Oligosaccharide Biosynthesis
Evidence in the reference record: experimental
References: PMID 10334866, 11115877, 11846875, 15474032

Summary (from the reference record of this pathway):
General Information: Stachyose and raffinose are two members of the so-called 'raffinose series' of sucrosyl oligosaccharides (also known as raffinose family oligosaccharides, RFOs). Sucrosyl oligosaccharides represent a large portion of primary oligosaccharides in plants (defined as oligosaccharides synthesized by the action of a glycosyl transferase that mediates the transfer of a glycopyranosyl residue to either the glucopyranosyl or fructofuranosyl moiety of sucrose. They are differentiated from secondary oligosaccharides which are generated by the hydrolysis of higher oligosaccharides, polysaccharides or heterosides. For review, see ). Members of the raffinose series occur at least in traces in each plant family; it is one of the most widespread sucrosyl oligosaccharide series in flowering plants and might even be ubiquitous (see for review). This series comprises raffinose, stachyose, verbascose,ajugose (see also ajugose biosynthesis I (galactinol-dependent)) as well as several other compounds with a higher degree of polymerization (DP; the highest is a nonasaccharide; none of these higher-DP oligosaccharides in the series have not yet been named). The sugars of this series consist of α1,6-linked chains of D-galactose attached to the 6-glucosyl position of sucrose. They are synthesized in leaves, roots and tubers. Raffinose is usually found in all parts of the plants including seeds, unless another sucrosyl oligosaccharide series prevails. Stachyose is often the main oligosaccharide in storage organs although variations occur between species. Functionally, these soluble carbohydrates are used for carbon transport and storage by the plant, although they have also been reported as possibly acting as protective agents during maturation of drying seeds and during cold stress [PMID 12223781, 11115899]. Sugars of this series have long been considered as undesirable non-digestible factors that promote flatulence. Recently, however, it has been suggested that they might have beneficial effects on the gut microflora. Moreover, they have been suggested for non-food applications (organ preservation) [PMID 11308150]. Enzymes of the pathway: The first step of the biosynthesis starts with the formation of the unusual galactosyl donor galactinol. The enzyme allowing the formation of this compound is galactinol synthase, which catalyzes the transfer of a galactosyl residue from UDP-galactose onto myo-inositol [UDP-galactose:myo-inositol (1-α-D) galactosyltransferase]. Several enzymes with this activity have been characterized and purified. The only known function of galactinol is in the biosynthesis of RFOs; it has therefore been postulated that galactinol synthase might be the committed and regulatory step for the synthesis of these compounds. The following step consists in the transfer of galactosyl units from galactinol to sucrose to form raffinose, the first RFO of the series. The enzyme catalyzing this reaction is known as raffinose synthase (galactinol:sucrose 6-galactosyltransferase). Stachyose is formed by the additional incorporation of a galactosyl unit to raffinose by a stachyose synthase (galactinol:raffinose 6-galactosyltransferase).

Reactions in order:
1. UDP-α-D-galactose + myo-inositol => H+ + galactinol + UDP (EC 2.4.1.123; 2.4.1.123-RXN)
   no enzyme is linked to this step in the database
2. galactinol + sucrose => myo-inositol + raffinose (EC 2.4.1.82; 2.4.1.82-RXN)
   enzyme: raffinose synthase, encoded by CACGENE26466, CACGENE10073, CACGENE12105, CACGENE05107, CACGENE05631, CACGENE25088
3. galactinol + raffinose => myo-inositol + stachyose (EC 2.4.1.67; 2.4.1.67-RXN)
   no enzyme is linked to this step in the database

Genes (6): CACGENE26466, CACGENE10073, CACGENE12105, CACGENE05107, CACGENE05631, CACGENE25088
